ccrgem Chondrus 1.3: seleno-amino acid biosynthesis (plants)
Organism: Chondrus crispus
4 reactions and 6 genes.

reaction | equation | compartment | EC | gene rule | PMID
serine O-acetyltransferase | acetyl-CoA + L-serine => O-acetyl-L-serine + CoA | cytosol | - | CHC_T00008894001_1 | -
Cysteine synthase CYS1 | O-acetyl-L-serine + hydrogen selenide => H+ + L-selenocysteine + acetate | cytosol | - | (CHC_T00008705001_1) or (CHC_T00008842001_1) or (CHC_T00008705001) | -
Selenocystathionine L-homocysteine-lyase (deaminating) | H2O + L-selenocystathionine => seleno-L-homocysteine + ammonium + pyruvate | cytosol | - | CHC_T00008829001_1 | -
RXN-12730 | N5-methyl--tetrahydropteroyl tri-L-glutamate + seleno-L-homocysteine => seleno-L-methionine + tetrahydropteroyl tri-L-glutamate | cytosol | - | CHC_T00009326001_1 | -